A KEGG organism pathway
Organism: Simplicispira suum (Prokaryotes > Bacteria > Betaproteobacteria > Simplicispira)
Projected from a reference pathway through KEGG orthologs, so not all of it need apply to this organism.

Reaction sequence 1 (genes listed for only part of it):
(1) Sulfur-carrier protein => Adenylyl-[sulfur-carrier protein]. Reaction R07459. No gene is listed for this step.
(2) Adenylyl-[sulfur-carrier protein] => Thiocarboxy-[sulfur-carrier protein]. Reaction R07461. No gene is listed for this step.
(3) New starting compound: Glycine => Iminoglycine. Glycine + Oxygen <=> Iminoglycine + Hydrogen peroxide (R07463, EC 1.4.3.19). Catalysed by glycine oxidase: C6571_17575.
(4) 1-Deoxy-D-xylulose 5-phosphate + Iminoglycine + Thiocarboxy-[sulfur-carrier protein] => 2-[(2R,5Z)-2-Carboxy-4-methylthiazol-5(2H)-ylidene]ethyl phosphate. 1-Deoxy-D-xylulose 5-phosphate + Iminoglycine + Thiocarboxy-[sulfur-carrier protein] <=> 2-[(2R,5Z)-2-Carboxy-4-methylthiazol-5(2H)-ylidene]ethyl phosphate + Sulfur-carrier protein + 2 H2O (R10247, EC 2.8.1.10). Catalysed by thiazole synthase: C6571_17585.
(5) 2-[(2R,5Z)-2-Carboxy-4-methylthiazol-5(2H)-ylidene]ethyl phosphate => 2-(2-Carboxy-4-methylthiazol-5-yl)ethyl phosphate. Reaction R09977. No gene is listed for this step.
(6) New starting compound: Aminoimidazole ribotide => 4-Amino-2-methyl-5-(phosphooxymethyl)pyrimidine. Aminoimidazole ribotide + S-Adenosyl-L-methionine <=> 4-Amino-2-methyl-5-(phosphooxymethyl)pyrimidine + 5'-Deoxyadenosine + L-Methionine + Formate + CO (R03472, EC 4.1.99.17). Catalysed by phosphomethylpyrimidine synthase: C6571_04500.
(7) 4-Amino-2-methyl-5-(phosphooxymethyl)pyrimidine => 4-Amino-5-hydroxymethyl-2-methylpyrimidine diphosphate. ATP + 4-Amino-2-methyl-5-(phosphooxymethyl)pyrimidine <=> ADP + 4-Amino-5-hydroxymethyl-2-methylpyrimidine diphosphate (R04509, EC 2.7.4.7). Catalysed by hydroxymethylpyrimidine/phosphomethylpyrimidine kinase: thiD (C6571_17570).
(8) 4-Amino-5-hydroxymethyl-2-methylpyrimidine diphosphate + 2-(2-Carboxy-4-methylthiazol-5-yl)ethyl phosphate => Thiamin monophosphate. 4-Amino-5-hydroxymethyl-2-methylpyrimidine diphosphate + 2-(2-Carboxy-4-methylthiazol-5-yl)ethyl phosphate <=> Thiamin monophosphate + Diphosphate + CO2 (R10712, EC 2.5.1.3). Catalysed by thiamine-phosphate pyrophosphorylase: C6571_17590.
(9) Thiamin monophosphate => Thiamin diphosphate. ATP + Thiamin monophosphate <=> ADP + Thiamin diphosphate (R00617, EC 2.7.4.16). Catalysed by thiamine-monophosphate kinase: thiL (C6571_05640).

Reaction sequence 2 (genes listed for only part of it):
(1) 5-(2-Hydroxyethyl)-4-methylthiazole => 4-Methyl-5-(2-phosphooxyethyl)thiazole. Reaction R04448. No gene is listed for this step.
(2) New starting compound: 4-Amino-5-hydroxymethyl-2-methylpyrimidine => 4-Amino-2-methyl-5-(phosphooxymethyl)pyrimidine. ATP + 4-Amino-5-hydroxymethyl-2-methylpyrimidine <=> ADP + 4-Amino-2-methyl-5-(phosphooxymethyl)pyrimidine (R03471, EC 2.7.1.49). Catalysed by hydroxymethylpyrimidine/phosphomethylpyrimidine kinase: thiD.
(3) 4-Amino-2-methyl-5-(phosphooxymethyl)pyrimidine => 4-Amino-5-hydroxymethyl-2-methylpyrimidine diphosphate. Reaction R04509 (thiD), as in step 7 of reaction sequence 1.
(4) 4-Amino-5-hydroxymethyl-2-methylpyrimidine diphosphate + 4-Methyl-5-(2-phosphooxyethyl)thiazole => Thiamin monophosphate. 4-Amino-5-hydroxymethyl-2-methylpyrimidine diphosphate + 4-Methyl-5-(2-phosphooxyethyl)thiazole <=> Diphosphate + Thiamin monophosphate (R03223, EC 2.5.1.3). Catalysed by thiamine-phosphate pyrophosphorylase: C6571_17590.

Further reactions:
Thiamin monophosphate => Thiamine. Thiamin monophosphate + H2O <=> Thiamine + Orthophosphate (R02135, EC 3.1.3.100). Catalysed by ribosome biogenesis GTPase / thiamine phosphate phosphatase: rsgA (C6571_03190).
Thiamin diphosphate => Thiamin monophosphate. Thiamin diphosphate + H2O <=> Thiamin monophosphate + Orthophosphate (R00615, EC 3.6.1.-). Catalysed by ribosome biogenesis GTPase / thiamine phosphate phosphatase: rsgA.
D-Glyceraldehyde 3-phosphate + Pyruvate => 1-Deoxy-D-xylulose 5-phosphate. Pyruvate + D-Glyceraldehyde 3-phosphate <=> 1-Deoxy-D-xylulose 5-phosphate + CO2 (R05636, EC 2.2.1.7). Catalysed by 1-deoxy-D-xylulose-5-phosphate synthase: C6571_02095.
[Enzyme]-cysteine + L-Cysteine => [Enzyme]-S-sulfanylcysteine. [Enzyme]-cysteine + L-Cysteine <=> [Enzyme]-S-sulfanylcysteine + L-Alanine (R07460, EC 2.8.1.7). Catalysed by cysteine desulfurase: C6571_17380.

This pathway is Thiamine metabolism - Simplicispira suum.
KEGG pathway simp00730
Class: Metabolism > Metabolism of cofactors and vitamins
